# Valine, leucine and isoleucine degradation - Shewanella youngdeokensis
KEGG pathway syou00280
Organism: Shewanella youngdeokensis (Prokaryotes > Bacteria > other Gammaproteobacteria > Shewanella)
Genes are placed on KEGG's reference pathway by orthology. The organism may not use every step.
Only part of this genome's gene assignments is listed here.
Class: Metabolism > Amino acid metabolism

Leucine degradation, leucine => acetoacetate + acetyl-CoA (module M00036, complete in this genome)
1) L-Leucine <=> 4-Methyl-2-oxopentanoate. L-Leucine + 2-Oxoglutarate <=> 4-Methyl-2-oxopentanoate + L-Glutamate (R01090, EC 2.6.1.42). Catalysed by branched-chain amino acid aminotransferase: RGE70_16535.
2) 4-Methyl-2-oxopentanoate + Enzyme N6-(lipoyl)lysine => [Dihydrolipoyllysine-residue (2-methylpropanoyl)transferase] S-(3-methylbutanoyl)dihydrolipoyllysine. Reaction R07601 then R07602.
3) [Dihydrolipoyllysine-residue (2-methylpropanoyl)transferase] S-(3-methylbutanoyl)dihydrolipoyllysine => 3-Methylbutanoyl-CoA + Enzyme N6-(dihydrolipoyl)lysine. Reaction R04097.
4) Enzyme N6-(dihydrolipoyl)lysine => Enzyme N6-(lipoyl)lysine. Enzyme N6-(dihydrolipoyl)lysine + NAD+ <=> Enzyme N6-(lipoyl)lysine + NADH + H+ (R07618, EC 1.8.1.4). Catalysed by dihydrolipoyl dehydrogenase: lpdA (RGE70_01195).
5) From the product of step 3: 3-Methylbutanoyl-CoA => 3-Methylcrotonyl-CoA. Reaction R04095.
6) 3-Methylcrotonyl-CoA => 3-Methylglutaconyl-CoA. ATP + 3-Methylcrotonyl-CoA + HCO3- <=> ADP + Orthophosphate + 3-Methylglutaconyl-CoA (R04138, EC 6.4.1.4). Catalysed by 3-methylcrotonyl-CoA carboxylase alpha subunit: RGE70_12695.
7) 3-Methylglutaconyl-CoA <=> (S)-3-Hydroxy-3-methylglutaryl-CoA. Reaction R02085.
8) (S)-3-Hydroxy-3-methylglutaryl-CoA => Acetoacetate. (S)-3-Hydroxy-3-methylglutaryl-CoA <=> Acetyl-CoA + Acetoacetate (R01360, EC 4.1.3.4). Catalysed by hydroxymethylglutaryl-CoA lyase: RGE70_12700.

Further reactions
- 2-Methylbut-2-enoyl-CoA => (2S,3S)-3-Hydroxy-2-methylbutanoyl-CoA. (2S,3S)-3-Hydroxy-2-methylbutanoyl-CoA <=> 2-Methylbut-2-enoyl-CoA + H2O (R04204, EC 4.2.1.17). Catalysed by 3-hydroxyacyl-CoA dehydrogenase / enoyl-CoA hydratase / 3-hydroxybutyryl-CoA epimerase: fadJ (RGE70_11850); 3-hydroxyacyl-CoA dehydrogenase / enoyl-CoA hydratase / 3-hydroxybutyryl-CoA epimerase / enoyl-CoA isomerase: fadB (RGE70_00065).
- (2S,3S)-3-Hydroxy-2-methylbutanoyl-CoA <=> 2-Methylacetoacetyl-CoA. (2S,3S)-3-Hydroxy-2-methylbutanoyl-CoA + NAD+ <=> 2-Methylacetoacetyl-CoA + NADH + H+ (R04203, EC 1.1.1.35). Catalysed by 3-hydroxyacyl-CoA dehydrogenase / enoyl-CoA hydratase / 3-hydroxybutyryl-CoA epimerase: fadJ; 3-hydroxyacyl-CoA dehydrogenase / enoyl-CoA hydratase / 3-hydroxybutyryl-CoA epimerase / enoyl-CoA isomerase: fadB.
- 2-Methylacetoacetyl-CoA => Propanoyl-CoA + Acetyl-CoA. Propanoyl-CoA + Acetyl-CoA <=> CoA + 2-Methylacetoacetyl-CoA (R00927, EC 2.3.1.16). Catalysed by acetyl-CoA acyltransferase: fadA (RGE70_00060).
- Acetyl-CoA <=> Acetoacetyl-CoA. 2 Acetyl-CoA <=> CoA + Acetoacetyl-CoA (R00238, EC 2.3.1.16). Catalysed by acetyl-CoA acyltransferase: fadA.
- 2-Methylprop-2-enoyl-CoA => (S)-3-Hydroxyisobutyryl-CoA. 2-Methylprop-2-enoyl-CoA + H2O <=> (S)-3-Hydroxyisobutyryl-CoA (R04224, EC 4.2.1.17). Catalysed by 3-hydroxyacyl-CoA dehydrogenase / enoyl-CoA hydratase / 3-hydroxybutyryl-CoA epimerase: fadJ; 3-hydroxyacyl-CoA dehydrogenase / enoyl-CoA hydratase / 3-hydroxybutyryl-CoA epimerase / enoyl-CoA isomerase: fadB.
- (S)-3-Hydroxyisobutyrate <=> (S)-Methylmalonate semialdehyde. (S)-3-Hydroxyisobutyrate + NAD+ <=> (S)-Methylmalonate semialdehyde + NADH + H+ (R05066, EC 1.1.1.31). Catalysed by 3-hydroxyisobutyrate dehydrogenase: mmsB (RGE70_12545).
- 3-Methylcrotonyl-CoA <=> 3-Hydroxyisovaleryl-CoA. 3-Hydroxyisovaleryl-CoA <=> 3-Methylcrotonyl-CoA + H2O (R04137, EC 4.2.1.17). Catalysed by 3-hydroxyacyl-CoA dehydrogenase / enoyl-CoA hydratase / 3-hydroxybutyryl-CoA epimerase: fadJ; 3-hydroxyacyl-CoA dehydrogenase / enoyl-CoA hydratase / 3-hydroxybutyryl-CoA epimerase / enoyl-CoA isomerase: fadB.
- L-Valine <=> 3-Methyl-2-oxobutanoic acid. L-Valine + 2-Oxoglutarate <=> 3-Methyl-2-oxobutanoic acid + L-Glutamate (R01214, EC 2.6.1.42). Catalysed by branched-chain amino acid aminotransferase: RGE70_16535.
- 2-Methyl-3-oxopropanoate => Propanoyl-CoA. 2-Methyl-3-oxopropanoate + CoA + NAD+ <=> Propanoyl-CoA + CO2 + NADH + H+ (R00922, EC 1.2.1.27). Catalysed by malonate-semialdehyde dehydrogenase (acetylating) / methylmalonate-semialdehyde dehydrogenase: RGE70_12560.
- L-Isoleucine <=> (S)-3-Methyl-2-oxopentanoic acid. L-Isoleucine + 2-Oxoglutarate <=> (S)-3-Methyl-2-oxopentanoic acid + L-Glutamate (R02199, EC 2.6.1.42). Catalysed by branched-chain amino acid aminotransferase: RGE70_16535.

Modules complete in this genome
- Leucine degradation, leucine => acetoacetate + acetyl-CoA (M00036)
